Organism: Homo sapiens
Evidence: text mining, prediction, high-throughput screens or automatic expansion of pathway diagrams; not curated as such by hand

Text-mined or predicted regulation:
- NFAT5 (Nuclear factor of activated T-cells 5) induces transcription of [this gene product] [GEREDB; PMID 16926446]
- Transcription factors without a cited paper, each regulates transcription of [this gene product]: CEBPA, CTCF, FOXA1, STAT1, TFAP2C [PAZAR, DoRothEA confidence D]; GATA1 [ENCODE-proximal]; GATA2, GATA3 [HOCOMOCO, PAZAR, DoRothEA confidence C]

Target: SLC14A1
Identifier: Q13336
Protein name: Urea transporter 1